Pathway: Steroid biosynthesis - Antarcticibacterium flavum
KEGG pathway afla00100
Organism: Antarcticibacterium flavum (Prokaryotes > Bacteria > Bacteroidota > Antarcticibacterium)
Projected from a reference pathway through KEGG orthologs, so not all of it need apply to this organism.
Class: Metabolism > Lipid metabolism

[Reactions]
Delta7-Avenasterol => 5-Dehydroavenasterol. Delta7-Avenasterol + 2 Ferrocytochrome b5 + Oxygen + 2 H+ <=> 5-Dehydroavenasterol + 2 Ferricytochrome b5 + 2 H2O (R07486, EC 1.14.19.20). Catalysed by Delta7-sterol 5-desaturase: FHG64_08410.
Episterol => 5-Dehydroepisterol. Episterol + 2 Ferrocytochrome b5 + Oxygen + 2 H+ <=> 5-Dehydroepisterol + 2 Ferricytochrome b5 + 2 H2O (R07491, EC 1.14.19.20). Catalysed by Delta7-sterol 5-desaturase: FHG64_08410.
Lathosterol => 7-Dehydrocholesterol. Lathosterol + 2 Ferrocytochrome b5 + Oxygen + 2 H+ <=> 7-Dehydrocholesterol + 2 Ferricytochrome b5 + 2 H2O (R07215, EC 1.14.19.20). Catalysed by Delta7-sterol 5-desaturase: FHG64_08410.
Episterol => 5,7,24(28)-Ergostatrienol. Episterol + 2 Ferrocytochrome b5 + Oxygen + 2 H+ <=> 5,7,24(28)-Ergostatrienol + 2 Ferricytochrome b5 + 2 H2O (R07505). Catalysed by Delta7-sterol 5-desaturase: FHG64_08410.
